Mycobactin biosynthesis in Mycobacterium decipiens

Class: Siderophore biosynthesis. Proteins placed by automatic annotation (unreviewed entries).

Other members. Genes: B8W66_23450 (A0A1X2LLS6), B8W66_23340 (A0A1X2LMM6), B8W66_23125 (A0A1X2LQ67), B8W66_19875 (A0A1X2LQD9), B8W66_19880 (A0A1X2LQL6), B8W66_19860 (A0A1X2LQL7), B8W66_16570 (A0A1X2LSA0), B8W66_14715 (A0A1X2LT90), B8W66_10375 (A0A1X2LVM0), B8W66_02550 (A0A1X2M0U8), B8W66_00460 (A0A1X2M1A0)
